Pantothenate/CoA biosynthesis in Vibrio parahaemolyticus RIMD 2210633 RIMD 2210633 sub RIMD 2210633

Genome GCF_000196095.1 (Gammaproteobacteria); 8 of 13 orthologous groups present.

- PanB, Ketopantoate hydroxymethyltransferase (COG0413; EC 2.1.2.11): VP_RS12160 (WP_005454450.1, 264 aa)
- PanE, Ketopantoate reductase (COG1893; EC 1.1.1.169): VP_RS11475 (WP_021451014.1, 296 aa)
- GadA, Aspartate 1-decarboxylase (COG0076; EC 4.1.1.11): VP_RS06005 (WP_005483514.1, 548 aa), VP_RS09435 (WP_005490729.1, 958 aa)
- PanC, Pantothenate synthetase (pantoate--beta-alanine ligase, AMP-forming) (COG0414; EC 6.3.2.1): VP_RS12165 (WP_005454448.1, 301 aa)
- CoaA, Pantothenate kinase (COG1072; EC 2.7.1.33): VP_RS14475 (WP_005461684.1, 307 aa), VP_RS17645 (WP_005462052.1, 244 aa)
- CoaBC, Phosphopantothenoylcysteine synthetase (COG0452; EC 4.1.1.36;EC 6.3.2.5): VP_RS00890 (WP_005478613.1, 399 aa)
- CoaD, Phosphopantetheine adenylyltransferase (COG0669; EC 2.7.7.3): VP_RS00930 (WP_005462497.1, 160 aa)
- CoaE, Dephospho-CoA kinase (COG0237; EC 2.7.1.24): VP_RS12255 (WP_005480887.1, 204 aa)
Not found in this genome: PanD (COG0853), aPPS (COG1701), PanK (COG5146), PoK (COG1829), CAB4 (COG1019)
